Organism: Microlunatus phosphovorus NM-1. Proteins placed by automatic annotation (unreviewed entries).

Sub-pathway: XMP from IMP
Step 1 of 1: IMP dehydrogenase (EC 1.1.1.205). Genes: guaB (MLP_12180, F5XNW8)
  IMP + NAD(+) + H2O = XMP + NADH + H(+) [RHEA:11708]

Pathway: XMP biosynthesis via de novo pathway (purine metabolism) in Microlunatus phosphovorus NM-1.
